# Citrate cycle (TCA cycle) - Wolbachia pipientis
KEGG pathway wpp00020
Organism: Wolbachia pipientis (Prokaryotes > Bacteria > Alphaproteobacteria > Wolbachia)
The steps and any description are KEGG's general ones. This genome's genes are matched to them by orthology.
Class: Metabolism > Carbohydrate metabolism

The citrate cycle (TCA cycle, Krebs cycle) is an important aerobic pathway for the final steps of the oxidation of carbohydrates and fatty acids. The cycle starts with acetyl-CoA, the activated form of acetate, derived from glycolysis and pyruvate oxidation for carbohydrates and from beta oxidation of fatty acids. The two-carbon acetyl group in acetyl-CoA is transferred to the four-carbon compound of oxaloacetate to form the six-carbon compound of citrate. In a series of reactions two carbons in citrate are oxidized to CO2 and the reaction pathway supplies NADH for use in the oxidative phosphorylation and other metabolic processes. The pathway also supplies important precursor metabolites including 2-oxoglutarate. At the end of the cycle the remaining four-carbon part is transformed back to oxaloacetate. According to the genome sequence data, many organisms seem to lack genes for the full cycle, but contain genes for specific segments.

Citrate cycle (TCA cycle, Krebs cycle) (module M00009, complete in this genome):
Step 1: Acetyl-CoA + Oxaloacetate <=> Citrate. Citrate + CoA <=> Acetyl-CoA + H2O + Oxaloacetate (R00351, EC 2.3.3.1). Catalysed by citrate synthase: gltA (DEJ70_02645).
Step 2: Citrate <=> Isocitrate. Citrate <=> cis-Aconitate + H2O (R01325, EC 4.2.1.3). Catalysed by aconitate hydratase A / 2-methylisocitrate dehydratase: acnA (DEJ70_05560). Then: Isocitrate <=> cis-Aconitate + H2O (R01900, EC 4.2.1.3). Catalysed by aconitate hydratase A / 2-methylisocitrate dehydratase: acnA. Alternatively: Citrate <=> Isocitrate (R01324, EC 4.2.1.3). Catalysed by aconitate hydratase A / 2-methylisocitrate dehydratase: acnA.
Step 3: Isocitrate => 2-Oxoglutarate. Isocitrate + NADP+ <=> Oxalosuccinate + NADPH + H+ (R01899, EC 1.1.1.42). Catalysed by isocitrate dehydrogenase: DEJ70_01850. Then: Oxalosuccinate <=> 2-Oxoglutarate + CO2 (R00268, EC 1.1.1.42). Catalysed by isocitrate dehydrogenase: DEJ70_01850. Alternatively: Isocitrate + NADP+ <=> 2-Oxoglutarate + CO2 + NADPH + H+ (R00267, EC 1.1.1.42). Catalysed by isocitrate dehydrogenase: DEJ70_01850.
Step 4: 2-Oxoglutarate + Enzyme N6-(lipoyl)lysine => [Dihydrolipoyllysine-residue succinyltransferase] S-succinyldihydrolipoyllysine. 2-Oxoglutarate + Thiamin diphosphate <=> 3-Carboxy-1-hydroxypropyl-ThPP + CO2 (R00621, EC 1.2.4.2). Catalysed by 2-oxoglutarate dehydrogenase E1 component: sucA (DEJ70_05990). Then: 3-Carboxy-1-hydroxypropyl-ThPP + Enzyme N6-(lipoyl)lysine <=> [Dihydrolipoyllysine-residue succinyltransferase] S-succinyldihydrolipoyllysine + Thiamin diphosphate (R03316, EC 1.2.4.2). Catalysed by 2-oxoglutarate dehydrogenase E1 component: sucA. Alternatively: 2-Oxoglutarate + Enzyme N6-(lipoyl)lysine <=> [Dihydrolipoyllysine-residue succinyltransferase] S-succinyldihydrolipoyllysine + CO2 (R01700, EC 1.2.4.2). Catalysed by 2-oxoglutarate dehydrogenase E1 component: sucA.
Step 5: [Dihydrolipoyllysine-residue succinyltransferase] S-succinyldihydrolipoyllysine <=> Succinyl-CoA + Enzyme N6-(dihydrolipoyl)lysine. Succinyl-CoA + Enzyme N6-(dihydrolipoyl)lysine <=> CoA + [Dihydrolipoyllysine-residue succinyltransferase] S-succinyldihydrolipoyllysine (R02570, EC 2.3.1.61). Catalysed by 2-oxoglutarate dehydrogenase E2 component (dihydrolipoamide succinyltransferase): DEJ70_03630.
Step 6: Enzyme N6-(dihydrolipoyl)lysine <=> Enzyme N6-(lipoyl)lysine. Enzyme N6-(dihydrolipoyl)lysine + NAD+ <=> Enzyme N6-(lipoyl)lysine + NADH + H+ (R07618, EC 1.8.1.4). Catalysed by dihydrolipoyl dehydrogenase: lpdA (DEJ70_02400), lpdA (DEJ70_03785).
Step 7: Succinyl-CoA <=> Succinate. ATP + Succinate + CoA <=> ADP + Orthophosphate + Succinyl-CoA (R00405, EC 6.2.1.5). Catalysed by succinyl-CoA synthetase alpha subunit: DEJ70_00505; succinyl-CoA synthetase beta subunit: DEJ70_00510.
Step 8: Succinate <=> Fumarate. Quinone + Succinate <=> Hydroquinone + Fumarate (R02164, EC 1.3.5.1). Catalysed by succinate dehydrogenase flavoprotein subunit: DEJ70_01955; succinate dehydrogenase iron-sulfur subunit: DEJ70_01660; succinate dehydrogenase cytochrome b subunit: sdhC (DEJ70_05700); succinate dehydrogenase membrane anchor subunit: sdhD (DEJ70_05695).
Step 9: Fumarate <=> (S)-Malate. (S)-Malate <=> Fumarate + H2O (R01082, EC 4.2.1.2). Catalysed by fumarate hydratase, class II: fumC (DEJ70_04250).
Step 10: (S)-Malate <=> Oxaloacetate. (S)-Malate + NAD+ <=> Oxaloacetate + NADH + H+ (R00342, EC 1.1.1.37). Catalysed by malate dehydrogenase: mdh (DEJ70_00325).

Pyruvate oxidation, pyruvate => acetyl-CoA (module M00307, complete in this genome):
Step 1: Pyruvate + Thiamin diphosphate => 2-(alpha-Hydroxyethyl)thiamine diphosphate. Pyruvate + Thiamin diphosphate <=> 2-(alpha-Hydroxyethyl)thiamine diphosphate + CO2 (R00014, EC 1.2.4.1). Catalysed by pyruvate dehydrogenase E1 component subunit alpha: pdhA (DEJ70_03760); pyruvate dehydrogenase E1 component subunit beta: DEJ70_04440.
Step 2: 2-(alpha-Hydroxyethyl)thiamine diphosphate + Enzyme N6-(lipoyl)lysine <=> [Dihydrolipoyllysine-residue acetyltransferase] S-acetyldihydrolipoyllysine + Thiamin diphosphate (R03270, EC 1.2.4.1). Catalysed by pyruvate dehydrogenase E1 component subunit alpha: pdhA; pyruvate dehydrogenase E1 component subunit beta: DEJ70_04440.
Step 3: [Dihydrolipoyllysine-residue acetyltransferase] S-acetyldihydrolipoyllysine <=> Acetyl-CoA + Enzyme N6-(dihydrolipoyl)lysine. Acetyl-CoA + Enzyme N6-(dihydrolipoyl)lysine <=> CoA + [Dihydrolipoyllysine-residue acetyltransferase] S-acetyldihydrolipoyllysine (R02569, EC 2.3.1.12). Catalysed by pyruvate dehydrogenase E2 component (dihydrolipoyllysine-residue acetyltransferase): DEJ70_02535.
- Alternative to steps 1-3: Pyruvate => Acetyl-CoA. Pyruvate + CoA + NAD+ <=> Acetyl-CoA + CO2 + NADH + H+ (R00209, EC 1.2.1.104). Catalysed by pyruvate dehydrogenase E1 component subunit alpha: pdhA; pyruvate dehydrogenase E1 component subunit beta: DEJ70_04440; dihydrolipoyl dehydrogenase: lpdA; pyruvate dehydrogenase E2 component (dihydrolipoyllysine-residue acetyltransferase): DEJ70_02535.
Step 4: Enzyme N6-(dihydrolipoyl)lysine <=> Enzyme N6-(lipoyl)lysine. Reaction R07618 (lpdA), as in step 6 of module M00009.

Modules complete in this genome:
- Citrate cycle, first carbon oxidation, oxaloacetate => 2-oxoglutarate (M00010)
- Citrate cycle, second carbon oxidation, 2-oxoglutarate => oxaloacetate (M00011)
- Citrate cycle (TCA cycle, Krebs cycle) (M00009)
- Pyruvate oxidation, pyruvate => acetyl-CoA (M00307)
